PHAs Metabolism in Catenuloplanes japonicus NRRL B 16061
Subsystem of EMBL GEMs Catenuloplanes japonicus NRRL B 16061, a genome-scale metabolic model of Catenuloplanes japonicus NRRL B 16061. It holds 6 reactions and 1 gene.
The model file names no subsystems; reactions are grouped by the subsystem or pathway that their identifiers have in BiGG, VMH, KEGG or MetaCyc, so a group may be only a fragment of its pathway.

reaction | equation | compartment | EC | gene rule | PMID
3 Hydroxyacyl ACPCoA Transacylase | (R)-3-Hydroxydodecanoyl-[acyl-carrier protein] + Coenzyme A ⇌ Acyl carrier protein + (R)-3-Hydroxydodecanoyl-CoA | cytosol | - | - | -
3 Hydroxyacyl ACPCoA Transacylase | (R)-3-Hydroxytetradecanoyl-[acyl-carrier protein] + Coenzyme A ⇌ Acyl carrier protein + (R)-3-hydroxytetradecanoyl-coa | cytosol | - | - | -
3 Hydroxyacyl ACPCoA Transacylase | (R)-3-Hydroxyoctanoyl-[acyl-carrier protein] + Coenzyme A ⇌ Acyl carrier protein + (R)-Hydroxyoctanoyl-CoA | cytosol | - | - | -
3R  3 Hydroxyacyl CoANADP oxidoreductase | 3-Oxooctanoyl-CoA + H+ + Nicotinamide adenine dinucleotide phosphate - reduced ⇌ Nicotinamide adenine dinucleotide phosphate + (R)-Hydroxyoctanoyl-CoA | cytosol | 1.1.1.36 | WP_033341394.1 | -
3R  3 Hydroxyacyl CoANADP oxidoreductase | 3-Oxotetradecanoyl-CoA + H+ + Nicotinamide adenine dinucleotide phosphate - reduced ⇌ Nicotinamide adenine dinucleotide phosphate + (R)-3-hydroxytetradecanoyl-coa | cytosol | 1.1.1.36 | WP_033341394.1 | -
R  Hydroxyacyl CoANADP oxidoreductase | 3-Oxododecanoyl-CoA + H+ + Nicotinamide adenine dinucleotide phosphate - reduced ⇌ Nicotinamide adenine dinucleotide phosphate + (R)-3-Hydroxydodecanoyl-CoA | cytosol | - | WP_033341394.1 | -